Coenzyme metabolism > FMN/FAD biosynthesis
Tarenaya hassleriana, MapMan bin assignment (PLAZA 5.0)

Identifier: 7.10
Parent bin: Coenzyme metabolism
Child terms with annotated genes: Coenzyme metabolism > FMN/FAD biosynthesis > ribitol kinase (1); Coenzyme metabolism > FMN/FAD biosynthesis > FMN hydrolase (1); Coenzyme metabolism > FMN/FAD biosynthesis > FAD synthetase (RibF) (2); Coenzyme metabolism > FMN/FAD biosynthesis > FAD pyrophosphatase (2); Coenzyme metabolism > FMN/FAD biosynthesis > monofunctional GTP cyclohydrolase II (RibA) (1); Coenzyme metabolism > FMN/FAD biosynthesis > bifunctional GTP cyclohydrolase II (RibA) and DHBP synthase (RibB) (1); Coenzyme metabolism > FMN/FAD biosynthesis > pyrimidine deaminase (PyrD) (1); Coenzyme metabolism > FMN/FAD biosynthesis > pyrimidine reductase (PyrR) (1); Coenzyme metabolism > FMN/FAD biosynthesis > pyrimidine phosphatase (PyrP) (2); Coenzyme metabolism > FMN/FAD biosynthesis > lumazine synthase (RibE) (2); Coenzyme metabolism > FMN/FAD biosynthesis > riboflavin synthase (RibC) (1); Coenzyme metabolism > FMN/FAD biosynthesis > riboflavin kinase (1)

Coenzyme metabolism > FMN/FAD biosynthesis > ribitol kinase (1):
THA.LOC104803506

Coenzyme metabolism > FMN/FAD biosynthesis > FMN hydrolase (1):
THA.LOC104813550

Coenzyme metabolism > FMN/FAD biosynthesis > FAD synthetase (RibF) (2):
THA.LOC104800739 THA.LOC104818378

Coenzyme metabolism > FMN/FAD biosynthesis > FAD pyrophosphatase (2):
THA.LOC104802583, THA.LOC104824477

Coenzyme metabolism > FMN/FAD biosynthesis > monofunctional GTP cyclohydrolase II (RibA) (1):
- THA.LOC104810798

Coenzyme metabolism > FMN/FAD biosynthesis > bifunctional GTP cyclohydrolase II (RibA) and DHBP synthase (RibB) (1):
- THA.LOC104818446

Coenzyme metabolism > FMN/FAD biosynthesis > pyrimidine deaminase (PyrD) (1):
THA.LOC104812937

Coenzyme metabolism > FMN/FAD biosynthesis > pyrimidine reductase (PyrR) (1):
THA.LOC104801872

Coenzyme metabolism > FMN/FAD biosynthesis > pyrimidine phosphatase (PyrP) (2):
THA.LOC104806390, THA.LOC104814486

Coenzyme metabolism > FMN/FAD biosynthesis > lumazine synthase (RibE) (2):
- THA.LOC104802349
- THA.LOC104804375

Coenzyme metabolism > FMN/FAD biosynthesis > riboflavin synthase (RibC) (1):
THA.LOC104824701

Coenzyme metabolism > FMN/FAD biosynthesis > riboflavin kinase (1):
THA.LOC104812699
